Reactions with no subsystem in Arcobacter thermotolerans D2610
Subsystem of 1032071.3 (emmamglass/PATHGENN), a genome-scale metabolic model of Arcobacter thermotolerans D2610. It holds 132 reactions and 159 genes.
Identifiers like acre:ACRYA_1110 are KEGG genes, often of other species, which seem to stand in for this genome's matching genes.

1. Aconitate Hydratase, Glyoxysome (rxn35518_c), EC 4.2.1.3
   Citrate <-> Isocitrate  (cytosol)
   Genes: acre:ACRYA_1110 or gst:HW35_00960 or hyf:DTO96_101282

2. Pled (rxn26310_c), EC 2.7.7.65
   2 GTP <-> cdiGMP + 2 PPi + 2 H+  (cytosol)
   Genes: cale:FDN13_13375 or mmh:Mmah_1021 or sbf:JCM31447_22880 or sku:Sulku_1657 or paco:AACT_2886 or dwd:DSCW_20990 or pin:Ping_2916 or cdrk:B9W14_11475 or mzi:HWN40_06070 or acp:A2cp1_2585 or acre:ACRYA_0958 or geb:GM18_1190 or din:Selin_2550 or pca:Pcar_1225 or mag:amb3301 or gpi:GPICK_07395 or afc:AFAEC_1058 or amyt:AMYT_2173 or mbu:Mbur_1899 or acre:ACRYA_1507 or acre:ACRYA_0957 or acaa:ACAN_0617 or mpy:Mpsy_1340 or byl:A4V09_07895 or caby:Cabys_1654 or mbak:MSBR3_0584 or hebr:AEBR_0662 or nap:C3L23_05350 or apai:APAC_1791 or sua:Saut_0637 or amyy:YIM_28115 or paco:AACT_1468 or sphn:BV902_20090 or kst:KSMBR1_1896 or ome:OLMES_3581 or aell:AELL_1758 or mya:MORIYA_1517

3. Phosphodiesterase (Misleading) (rxn26073_c), EC 3.1.4.52
   H2O + cdiGMP <-> 5'-Phosphoguanylyl(3'->5')guanosine + H+  (cytosol)
   Genes: krd:A3780_09090 or ecp:ECP_2965 or esc:Entcl_0775 or keu:S101446_02025 or salh:HMF8227_02526

4. tRNA-guanine:queuine tRNA-ribosyltransferase (rxn06485_c), EC 2.4.2.29
   Base Q + tRNA guanine <-> tRNA queuine + Guanine  (cytosol)
   Genes: ask:EI285_01135 or psf:PSE_3210

5. (Deoxyribonucleotide)n:5'-phospho-(deoxyribonucleotide)m ligase (AMP-forming, NMN-forming) (rxn15043_c), EC 6.5.1.2
   DNA 5'-phosphate + NAD <-> Nicotinamide ribonucleotide + DNA + AMP  (cytosol)
   Genes: rum:CK1_05510 or acre:ACRYA_1540 or rmc:RMONA_03735 or acre:ACRYA_0815

6. (Deoxyribonucleotide)n:5'-phospho-(deoxyribonucleotide)m ligase (AMP-forming) (rxn15042_c), EC 6.5.1.1
   DNA 5'-phosphate + ATP <-> PPi + AMP + DNA  (cytosol)
   Genes: acre:ACRYA_1540 or pek:FFJ24_021275 or paut:Pdca_35080

7. Udp Glucose Nad 6 Oxidoreductase (rxn31394_c)
   UDP-glucose + H2O + NAD -> UDPglucuronate + NADH + 4 H+  (cytosol)
   Genes: acib:ACBT_0710

8. Alpha-D-Glucuronate:N-Acetyl-Beta-D-Galactosaminyl-(1->4)-Beta-D-Glucuronosyl-Proteoglycan 3-Beta-Glucuronosyltransferase (rxn07241_c), EC 2.4.1.226
   N-Acetyl-beta-D-galactosaminyl-(1->4)-beta-D- glucuronosylproteoglycan + UDPglucuronate <-> beta-D-Glucuronosyl-(1->3)-N-acetyl-beta-D-galactosaminyl-(1->4)- beta-D-glucuronosylproteoglycan + UDP  (cytosol)
   Genes: fbl:Fbal_0446

9. Malate Oxidase (rxn20161_c), EC 1.1.3.3
   O2 + L-Malate -> H2O2 + Oxaloacetate  (cytosol)
   Genes: acre:ACRYA_1467

10. Citrate Oxaloacetate-Lyase (Forming Acetate From The Pro-S Carboxymethyl Group Of Citrate) (rxn00265_c), EC 4.1.3.6
   Citrate <-> Acetate + Oxaloacetate  (cytosol)
   Genes: ask:EI285_07630 or acre:ACRYA_0279

11. O3-Acetyl-L-serine acetate-lyase (adding hydrogen sulfide) (rxn33241_c), EC 2.5.1.47, 2.5.1.49
   H2S2O3 + O-Acetyl-L-serine + trdrd <-> Acetate + H+ + Sulfite + L-Cysteine + trdox  (cytosol)
   Genes: acre:ACRYA_0028 or acre:ACRYA_0026

12. Hydrogen Sulfide Nadp Oxidoreductase (rxn31408_c)
   H2S + 3 H2O + NADP <-> NADPH + 5 H+ + Sulfite  (cytosol)
   Genes: afc:AFAEC_1527

13. Amp,Sulfite:Acceptor Oxidoreductase (Adenosine-5'-Phosphosulfate-Forming) (rxn05903_c), EC 1.8.99.2
   AMP + Sulfite + A <-> APS + AH2  (cytosol)
   Genes: csr:Cspa_c29750

14. tRNA uridine 5-carboxymethylaminomethyl modification (rxn14208_c)
   5-Formyltetrahydrofolate + tRNA containing s2U + Glycine + AH2 <-> tRNA containing cnm5s2U + H2O + Tetrahydrofolate + A  (cytosol)
   Genes: lacy:A4V08_17730 or tta:Theth_1927 or toc:Toce_2280 or acre:ACRYA_0106 or acre:ACRYA_1289 or nam:NAMH_0844

15. 5,6,7,8-Tetrahydrofolate:NADP+ oxidoreductase (rxn00687_c), EC 1.5.1.3
   NADP + Tetrahydrofolate -> Folate + NADPH + 3 H+  (cytosol)

16. Cofactor Pool (cofactor_rxn)
   0.005 Nicotinamide + 0.005 Mn2+ + 0.005 Mg + 0.005 Na+ + 0.005 Ca2+ + 0.005 K+ + 0.005 BIOT + 0.005 PAN + 0.005 Pyridoxol + 0.005 Folate + 0.005 ABEE + 0.005 Riboflavin + 0.005 Thiamin + 0.005 Co2+ + 0.005 Fe2+ + 0.005 Cl- + 0.005 Acetyl-CoA + 0.0005 CoA + 0.0005 FAD + 0.005 NAD + 0.005 NADH + 0.005 NADP + 0.005 NADPH + 0.005 ATP + 0.005 ADP + 0.5 Phosphate + 0.005 PPi + 0.005 GTP + 0.005 GDP -> Cofactor Pool  (cytosol)

17. Biomass Reaction (biomass_GmNeg)
   0.4 Protein biosynthesis + 0.15 RNA transcription + 0.05 DNA replication + 0.05 Lipid + 0.2 Cofactor Pool + 20 H2O + 20 ATP -> Biomass + 20 ADP + 20 Phosphate  (cytosol)

18. Nadph:Acceptor Oxidoreductase (rxn05797_c), EC 1.6.99.1
   NADPH + H+ + A <-> NADP + AH2  (cytosol)
   Genes: acib:ACBT_1147

19. tRNA containing 5-carboxymethylaminomethyl-2-thiouridine:oxygenoxidoreductase (rxn13976_c), EC 1.5.3.-
   tRNA containing cnm5s2U + H2O + O2 <-> Glyoxalate + tRNA containing 5-aminomethyl-2-thiouridine + H2O2  (cytosol)
   Genes: aes:C2U30_04440 or acre:ACRYA_1040

20. S-adenosyl-L-methionine:tRNA 5-methylaminomethyl-2-thiouridinemethyltransferase (rxn14216_c), EC 2.1.1.61
   tRNA containing 5-aminomethyl-2-thiouridine + S-Adenosyl-L-methionine <-> tRNA containing 5-methylaminomethyl-2-thiouridylate + S-Adenosyl-homocysteine + H+  (cytosol)
   Genes: aes:C2U30_04440 or acre:ACRYA_1040

21. S-adenosyl-L-methionine:rRNA (guanine-N2-)-methyltransferase (rxn07214_c), EC 2.1.1.171, 2.1.1.172, 2.1.1.173
   S-Adenosyl-L-methionine + rRNA <-> rRNA containing N2-methylguanine + S-Adenosyl-homocysteine  (cytosol)
   Genes: spoa:EQM13_15720 or dsf:UWK_00711 or acre:ACRYA_1152 or paur:FGL86_09200 or pseo:OM33_11040 or aseg:NCTC10977_01854

22. S-Adenosyl-L-methionine:tRNA (guanine-N1-)-methyltransferase (rxn11548_c)
   S-Adenosyl-L-methionine + tRNA guanine <-> tRNA containing N1-methylguanine + S-Adenosyl-homocysteine + H+  (cytosol)
   Genes: acre:ACRYA_0361

23. O-Succinylhomoserine (Thiol)-Lyase (rxn32907_c), EC 2.5.1.48
   L-Cysteine + O-Succinyl-L-homoserine -> Cystathionine + Succinate + H+  (cytosol)
   Genes: acre:ACRYA_1543

24. O4 Succinyl L Homoserine Hydrogen Sulfide S 3 Amino 3 Carboxypropyl Transferase; O Succinyl L Homoserine Succinate Lyase Adding Hydrogen Sulfide (rxn39103_c)
   Thioether + O-Succinyl-L-homoserine <-> Succinate + Homocysteine  (cytosol)
   Genes: acre:ACRYA_1543

25. protoporphyrinogen oxidase (anaerobic) (rxn09180_c), EC 1.3.3.4
   3 Fumarate + ProtoporphyrinogenIX <-> 3 Succinate + Protoporphyrin  (cytosol)

26. Ferrochelatase, mitochondrial (rxn12990_c)
   Protoporphyrin <-> Heme  (cytosol)

27. Protein biosynthesis (protein_rxn)
   0.5 L-Alanine + 0.25 L-Arginine + 0.5 L-Asparagine + 0.5 L-Aspartate + 0.05 L-Cysteine + 0.25 L-Glutamine + 0.5 L-Glutamate + 0.5 Glycine + 0.05 L-Histidine + 0.5 L-Isoleucine + 0.5 L-Leucine + 0.5 L-Lysine + 0.25 L-Methionine + 0.5 L-Phenylalanine + 0.25 L-Proline + 0.5 L-Serine + 0.5 L-Threonine + 0.05 L-Tryptophan + 0.25 L-Tyrosine + 0.5 L-Valine + H2O + 20 ATP -> Protein biosynthesis + 20 ADP + 20 Phosphate  (cytosol)

28. Protein synthesis (B. subtilis) (rxn05296_c)
   0.4928 L-Glutamate + 0.7723 Glycine + 0.5051 L-Alanine + 0.6114 L-Lysine + 0.2801 L-Aspartate + 0.3653 L-Arginine + 0.4928 L-Glutamine + 0.4091 L-Serine + 0.2145 L-Methionine + 0.1028 L-Tryptophan + 0.3329 L-Phenylalanine + 0.2097 L-Tyrosine + 0.1073 L-Cysteine + 0.6555 L-Leucine + 0.1546 L-Histidine + 0.3041 L-Proline + 0.2801 L-Asparagine + 0.5807 L-Valine + 0.3526 L-Threonine + 0.5107 L-Isoleucine <-> Protein  (cytosol)

29. L-Leucyl-tRNA:protein leucyltransferase (rxn06491_c), EC 2.3.2.6
   Protein + L-Leucyl-tRNA <-> L-Leucyl-protein + tRNA  (cytosol)
   Genes: acre:ACRYA_0929 or cbut:ATN24_11375

30. protein synthesis reaction (rxn12192_c)
   4.2 ATP + 0.05 L-Lysyl-tRNA + 0.13 L-Alanyl-tRNA + 0.07 L-Leucyl-tRNA + 0.03 L-Arginyl-tRNA + 0.04 Gln-tRNA(Gln) + 0.2 Glycyl-tRNA(Gly) + 0.02 L-Methionyl-tRNA + 0.04 L-Seryl-tRNA(Ser) + 0.08 L-Valyl-tRNA(Val) + 0.04 L-Prolyl-tRNA(Pro) + 0.02 L-Tyrosyl-tRNA(Tyr) + 0.04 L-Aspartyl-tRNA(Asp) + 0.04 L-Glutamyl-tRNA-Glu + 0.01 L-Histidyl-tRNA(His) + 0.05 L-Threonyl-tRNA(Thr) + 0.02 L-Cysteinyl-tRNA(Cys) + 0.05 L-Isoleucyl-tRNA(Ile) + 0.04 Asn-tRNA(Asn) + 0.02 L-Phenylalanyl-tRNA(Phe) + 0.01 L-Tryptophanyl-tRNA(Trp) <-> 0.04 tRNA(Asn) + 0.04 tRNA(Gln) + 4.2 ADP + 4.2 Phosphate + 0.0988 Protein + 0.02 tRNA(Tyr) + 0.13 tRNA(Ala) + 0.03 tRNA(Arg) + 0.04 tRNA(Asp) + 0.02 tRNA(Cys) + 0.04 tRNA-Glu + 0.2 tRNA(Gly) + 0.01 tRNA(His) + 0.05 tRNA(Ile) + 0.07 tRNA(Leu) + 0.05 tRNA(Lys) + 0.02 tRNA(Met) + 0.02 tRNA(Phe) + 0.04 tRNA(Pro) + 0.04 tRNA(Ser) + 0.05 tRNA(Thr) + 0.01 tRNA(Trp) + 0.08 tRNA(Val)  (cytosol)

31. rxn05787 (rxn05787_c)
   Protein <-> L-Glutamyl-tRNA-Glu  (cytosol)

32. L Glutamate Trna Glu Ligase Amp Forming (rxn31475_c)
   33 ATP + 26 L-Glutamate + 12 tRNA-Glu <-> 22 PPi + 43 AMP + 39 H+ + 6 L-Glutamyl-tRNA-Glu  (cytosol)

33. L-lysine:[tRNA(Ile2)]-cytidine34 ligase (AMP-forming) (rxn16439_c), EC 6.3.4.19
   [tRNA(Ile2)]-cytidine34 + ATP + L-Lysine <-> [tRNA(Ile2)]-lysidine34 + H2O + PPi + AMP  (cytosol)
   Genes: acre:ACRYA_1853 or ccz:CCALI_01040

34. Starch Synthase (rxn31314_c), EC 2.4.1.21
   ADPglucose <-> Amylose + ADP  (cytosol)
   Genes: msj:MSSAC_3565 or mpy:Mpsy_0733 or keb:GXN75_01065 or txy:Thexy_2067

35. alpha-amylase (rxn08024_c)
   Amylose <-> Maltohexaose  (cytosol)

36. RXN0-5181 (rxn30984_c)
   H2O + 6 Amylose <-> Maltohexaose  (cytosol)

37. Monocarboxylic acid amide amidohydrolase (rxn06522_c), EC 3.5.1.4
   Monocarboxylic acid amide + H2O <-> NH3 + Carboxylic acid  (cytosol)
   Genes: lagg:B0E33_10030

38. N-Acetylmuramoyl-Ala amidohydrolase (rxn02875_c), EC 3.5.1.28
   N-Acetylmuramoyl-Ala + H2O <-> N-Acetyl-D-muramoate + L-Alanine  (cytosol)
   Genes: acre:ACRYA_1561 or cth:Cthe_0605

39. [enzyme]-S-sulfanylcysteine:tRNA-uridine sulfurtransferase(ATP-hydrolysing) (rxn14132_c), EC 2.8.1.4
   tRNA uridine + C15812 + ATP <-> C15811 + tRNA containing s2U + PPi + AMP  (cytosol)
   Genes: ask:EI285_07905 or ask:EI285_07910

40. 3-octaprenyl-4-hydroxybenzoate carboxy-lyase (rxn31691_c), EC 4.1.1.-
   2-Octaprenylphenol + CO2 -> 3-Octaprenyl-4-hydroxybenzoate + ADP  (cytosol)
   Genes: ask:EI285_08415 or acre:ACRYA_0698

41. Hydrogen-sulfide:ferredoxin oxidoreductase (rxn35488_c), EC 1.8.7.1
   7 H+ + Selenite + 6 Reducedferredoxin <-> 3 H2O + Selenide + 6 Oxidizedferredoxin  (cytosol)
   Genes: nmv:NITMOv2_0334 or acre:ACRYA_1648 or acre:ACRYA_0033

42. 2-oxoglutarate synthase (rxn31312_c), EC 1.2.7.3
   CO2 + H+ + Succinyl-CoA + Reducedferredoxin <-> CoA + 2-Oxoglutarate + Oxidizedferredoxin  (cytosol)
   Genes: acre:ACRYA_1072 or acre:ACRYA_1073 or acre:ACRYA_1074 or acre:ACRYA_1075

43. (FeFe)-hydrogenase (rxn35454_c), EC 1.12.7.2, 1.12.99.-
   2 H+ + 2 Reducedferredoxin <-> 2 Oxidizedferredoxin + H2  (cytosol)
   Genes: vai:BU251_04515 or ths:TES1_1455

44. glutathione-disulfide reductase (rxn34789_c), EC 1.8.1.7
   NADH + H+ + Oxidized glutathione <-> NAD + 2 GSH  (cytosol)
   Genes: mzh:Mzhil_1631

45. 2-(S-Glutathionyl)acetyl chloride:glutathione R-transferase (rxn04897_c), EC 2.5.1.18
   GSH + 2-(S-Glutathionyl)acetyl chloride <-> 2-(S-Glutathionyl)acetyl glutathione  (cytosol)

46. 4-(phosphonooxy)threonine:NAD oxidoreductase (rxn11663_c), EC 1.1.1.262
   NAD + 4-(Phosphonooxy)-threonine -> NADH + CO2 + 3-Amino-2-oxopropyl phosphate  (cytosol)
   Genes: alp:LPB137_04260 or rhj:HZY79_12550

47. Plastoquinol:oxidized-plastocyanin oxidoreductase (rxn12059_c), EC 1.10.9.1
   Plastoquinol-9 + 2 Oxidized plastocyanin <-> Plastoquinone A + 2 Reduced plastocyanin + 2 H+  (cytosol)
   Genes: gao:A2G06_08780

48. Plastoquinol:oxidized-plastocyanin oxidoreductase (rxn11995_c), EC 1.10.9.1
   Plastoquinol-1 + 2 Oxidized plastocyanin <-> Plastoquinone-1 + 2 H+ + 2 Reduced plastocyanin  (cytosol)
   Genes: gao:A2G06_08780

49. ATP:N-acetyl-D-glucosamine 1-phosphotransferase (rxn15882_c), EC 2.7.1.162
   ATP + N-Acetyl-beta-D-glucosamine <-> 2-acetamido-2-deoxy-1-O-phosphonato-alpha-D-glucopyranose + ADP + H+  (cytosol)
   Genes: rpod:E0E05_01465

50. Dihydrolipoamide Dehydrogenase (rxn38078_c), EC 1.8.1.4
   NAD + Dihydrolipoamide <-> NADH + H+ + Lipoamide  (cytosol)
   Genes: ask:EI285_03440

51. 3-Methyl-2-Oxobutanoate:Lipoamide Oxidoreductase(Decarboxylating And Acceptor-2-Methylpropanoylating) (rxn30541_c), EC 1.2.4.4
   3-Methyl-2-oxobutanoate + H+ + Lipoamide -> S-(2-Methylpropionyl)-dihydrolipoamide + CO2  (cytosol)
   Genes: nba:CUN60_05185

52. 2-oxoisovalerate dehydrogenase, putative / 3-methyl-2-oxobutanoate dehydrogenase, putative / branched-chain alpha-keto acid dehydrogenase E1 alpha subunit, putative (rxn31250_c), EC 1.2.4.4
   2-Oxo-3-methylvalerate + H+ + Lipoamide <-> S-(2-Methylbutanoyl)-dihydrolipoamide + CO2  (cytosol)
   Genes: nba:CUN60_05185

53. 4-Methyl-2-Oxopentanoate:[Dihydrolipoyllysine-Residue (2-Methylpropanoyl)Transferase] Lipoyllysine 2-Oxidoreductase (Decarboxylating, Acceptor-2-Methylpropanoylating) (rxn06031_c), EC 1.2.4.4
   4MOP + Lipoamide <-> S-(3-Methylbutanoyl)-dihydrolipoamide-E + CO2  (cytosol)
   Genes: nba:CUN60_05185

54. PYRUVATEDECARB-RXN (rxn38276_c), EC 1.2.4.1
   Pyruvate + H+ + Lipoamide -> S-Acetyldihydrolipoamide + CO2  (cytosol)
   Genes: acre:ACRYA_0726

55. UDP-glucose:ditrans,octacis-undecaprenyl-phosphate glucose phosphotransferase (rxn16485_c), EC 2.7.8.31
   (2Z,6Z,10Z,14Z,18Z,22Z,26Z,30Z,34E,38E)-3,7,11,15,19,23,27,31,35,39,43-undecamethyltetratetraconta-2,6,10,14,18,22,26,30,34,38,42-undecaen-1-yl phosphate + UDP-glucose <-> alpha-D-Glucopyranosyl-diphospho-ditrans,octacis-undecaprenol + UMP  (cytosol)
   Genes: met:M446_4990

56. Minor Teichoic Acid Synthesis (N=30) (rxn05263_c)
   30 H2O + 30 UDP-glucose + 30 UDP-N-acetyl-D-galactosamine <-> tcam + 30 UDP + 60 H+ + 30 UMP  (cytosol)

57. TECA4S (rxn10197_c)
   H2O + 30 UDP-glucose + 30 UDP-N-acetyl-D-galactosamine <-> 30 UDP + 30 H+ + 30 UMP + tcam  (cytosol)

58. R05511_c (rxn31706_c), EC 3.1.1.45
   cis-2-Chlorodienelactone + H2O -> 2-Chloromaleylacetate + ADP  (cytosol)
   Genes: xba:C7S18_18470

59. Methanol Hydrogen Peroxide Oxidoreductase (rxn31397_c), EC 1.11.1.21, 1.11.1.6, 1.11.1.7
   Methanol + H2O2 -> Formaldehyde + 2 H2O  (cytosol)
   Genes: ask:EI285_02645

60. L-serine:tRNASec ligase (AMP-forming) (rxn31730_c), EC 6.1.1.11
   tRNA(Sec) + ATP + L-Serine <-> 2 ADP + PPi + AMP + L-Seryl-tRNA(Sec)  (cytosol)
   Genes: acre:ACRYA_0253

61. Atp:L-Selenomethione S-Adenosyltransferase (rxn03264_c), EC 2.5.1.6
   H2O + ATP + Selenomethionine <-> Se-Adenosylselenomethionine + Phosphate + PPi + H+  (cytosol)
   Genes: acre:ACRYA_1522

62. R08589_c (rxn31546_c)
   14 1,4-Dihydroxy-6-naphthoate + 25 H+ -> 12 Cyclic de-hypoxanthine futalosine  (cytosol)
   Genes: ask:EI285_09270

63. UDP-N-acetyl-D-glucosamine:protein-O-beta-N-acetyl-D-glucosaminyl transferase (rxn16520_c), EC 2.4.1.255
   [Protein]-L-serine + UDP-N-acetylglucosamine <-> [Protein]-3-O-(N-acetyl-D-glucosaminyl)-L-serine + UDP  (cytosol)
   Genes: bgm:CAL15_08045

64. Nicotinate Nucleotide Pyrophosphate Phosphoribosyltransferase Carboxylating (rxn31437_c)
   H+ + 5 PRPP + 3 Quinolinate -> 6 PPi + 13 CO + 3 Nicotinate ribonucleotide  (cytosol)
   Genes: acre:ACRYA_0211

65. (S)-2-Acetolactate pyruvate-lyase (carboxylating) (rxn34626_c), EC 2.2.1.6
   Pyruvate + 2-Hydroxyethyl-ThPP <-> (2S)-2-hydroxy-2-methyl-3-oxobutanoate + TPP  (cytosol)
   Genes: ask:EI285_09530 or atp:ATR_0992 or acre:ACRYA_0984

66. (S)-2-Aceto-2-hydroxybutanoate pyruvate-lyase (carboxylating) (rxn31792_c), EC 2.2.1.6
   2-Oxobutyrate + 2-Hydroxyethyl-ThPP <-> 2-Aceto-2-hydroxybutanoate + TPP  (cytosol)
   Genes: ask:EI285_09530 or atp:ATR_0992 or acre:ACRYA_0984

67. 2-Acetolactate pyruvate-lyase (carboxylating) (rxn33391_c), EC 2.2.1.6
   Pyruvate + 2-Hydroxyethyl-ThPP <-> TPP + ALCTT  (cytosol)
   Genes: ask:EI285_09530 or atp:ATR_0992 or acre:ACRYA_0984

68. NADH:(quinone-acceptor) oxidoreductase (rxn06429_c), EC 1.6.5.2
   Vitamin K + NADH + H+ <-> Reduced Vitamin K + NAD  (cytosol)
   Genes: dat:HRM2_16600 or mhz:Metho_1023

69. Cellulose Synthase (Udp-Forming) (rxn31840_c), EC 2.4.1.12
   UDP-glucose <-> UDP + Cellulose  (cytosol)
   Genes: vpd:VAPA_1c44270

70. R06200 (rxn15597_c), EC 3.2.1.4, 3.2.1.91
   2 Cellulose + H2O <-> CELB  (cytosol)
   Genes: cfus:CYFUS_007541

71. CTP: 2-C-Methyl-D-erythritol 4-phosphate cytidylyltransferase (rxn31708_c), EC 2.7.7.60
   4--cytidine5-diphospho-2-C-methyl-D-erythritol + PPi -> 2-C-methyl-D-erythritol4-phosphate + ADP + CTP  (cytosol)
   Genes: acre:ACRYA_1900

72. CTP,CTP,ATP:tRNA cytidylyl,cytidylyl,adenylyltransferase (rxn16219_c), EC 2.7.7.72
   tRNA precursor + ATP + 2 CTP <-> tRNA with a 3' CCA end + 3 PPi  (cytosol)
   Genes: arf:AR1Y2_0469 or acre:ACRYA_0395 or fia:NA23_07205

73. ATP:tRNA adenylyltransferase (rxn16223_c), EC 2.7.7.72
   tRNA with a 3' CC + ATP <-> PPi + H+ + tRNA with a 3' CCA end  (cytosol)
   Genes: arf:AR1Y2_0469 or acre:ACRYA_0395 or fia:NA23_07205

74. CTP:tRNA cytidylyltransferase (rxn16220_c), EC 2.7.7.72
   CTP + tRNA precursor <-> tRNA with a 3' cytidine + PPi  (cytosol)
   Genes: arf:AR1Y2_0469 or acre:ACRYA_0395 or fia:NA23_07205

75. CTP:tRNA cytidylyltransferase (rxn16221_c), EC 2.7.7.72
   CTP + tRNA with a 3' cytidine <-> tRNA with a 3' CC + PPi + H+  (cytosol)
   Genes: arf:AR1Y2_0469 or acre:ACRYA_0395 or fia:NA23_07205

76. RNA transcription (rna_rxn)
   0.5 CTP + 0.5 UTP + 2 ATP + 0.5 GTP + H2O -> RNA transcription + 2 ADP + 2 Phosphate + PPi  (cytosol)

77. 1.3.1.10-RXN (rxn37889_c), EC 1.3.1.104, 1.3.1.39
   NADP + Acyl-[acyl-carrier protein] <-> trans-2,3-Dehydroacyl-[acyl-carrier protein] + NADPH + H+  (cytosol)
   Genes: acre:ACRYA_1741

78. Udp-N-Acetyl-D-Galactosamine:D-Glucuronyl-N-Acetyl-1,3-Beta-D-Galactosaminylproteoglycan Beta-1,4-N-Acetylgalactosaminyltransferase (rxn06741_c), EC 2.4.1.175
   D-Glucuronyl-N-acetyl-1,3-beta-D-galactosaminylproteoglycan + UDP-N-acetyl-D-galactosamine <-> N-Acetyl-beta-D-galactosaminyl-1,4-beta-D-glucuronyl-N-acetyl-1,3- beta-D-galactosaminylproteoglycan + UDP  (cytosol)
   Genes: fbl:Fbal_0446

79. Dolichyl-Diphosphooligosaccharide:Protein-L-Asparagine Oligopolysaccharidotransferase (rxn06620_c), EC 2.4.1.119, 2.4.99.18
   Protein asparagine + Oligosaccharide-PP-Dol <-> Glycoprotein with the oligosaccharide chain attached by N-glycosyl linkage to protein L-asparagine + Dolichyl diphosphate  (cytosol)
   Genes: ndv:NDEV_0103 or nga:Ngar_c06000

80. dTDPglucose 4-epimerase (rxn32605_c), EC 5.1.3.2
   dTDPglucose <-> dTDP-galactose  (cytosol)
   Genes: ttr:Tter_1848

81. Histidinol dehydrogenase (rxn28381_c), EC 1.1.1.23
   H2O + 2 NAD + L-Histidinol <-> 2 NADH + 3 H+ + L-Histidine  (cytosol)
   Genes: acre:ACRYA_0389

82. diacylglycerol kinase (n-C14:0) (rxn08295_c), EC 2.7.1.107
   1,2-Diacyl-sn-glycerol ditetradecanoyl + ATP <-> ADP + 1,2-ditetradecanoyl-sn-glycerol 3-phosphate  (cytosol)

83. 1-tetradecanoyl-sn-glycerol 3-phosphate O-acyltransferase (n-C14:0) (rxn08084_c), EC 2.3.1.51
   1-tetradecanoyl-sn-glycerol 3-phosphate + H+ + Myristoyl-ACP <-> 1,2-ditetradecanoyl-sn-glycerol 3-phosphate + ACP  (cytosol)

84. acyl-ACP:1-acyl-sn-glycerol-3-phosphate 2-O-acyltransferase (rxn14402_c), EC 2.3.1.51
   Acyl-[acyl-carrier protein] + 1-Acyl-sn-glycerol 3-phosphate <-> 1,2-diacyl-sn-glycerol 3-phosphate + ACP  (cytosol)
   Genes: acre:ACRYA_1731

85. glycoprotein-phosphatidylinositol phosphatidohydrolase (rxn07123_c), EC 3.1.4.50
   H2O <-> 1,2-diacyl-sn-glycerol 3-phosphate  (cytosol)

86. Phosphatidic acid synthase (Ecoli) (rxn10109_c)
   Octadecenoyl-ACP + 0.72 Palmitoyl-ACP + 0.1 Tetradecenoyl-ACP + Glycerol-3-phosphate + 0.04 Myristoyl-ACP + 0.14 Hexadecenoyl-ACP <-> 1,2-diacyl-sn-glycerol 3-phosphate + 2 ACP  (cytosol)

87. acyl-ACP:sn-glycerol-3-phosphate 1-O-acyltransferase (rxn14401_c), EC 2.3.1.15
   Glycerol-3-phosphate + Acyl-[acyl-carrier protein] <-> 1-Acyl-sn-glycerol 3-phosphate + ACP  (cytosol)
   Genes: acre:ACRYA_0209 or acre:ACRYA_1674

88. fatty-acyl-ACP synthase (n-C16:1ACP), mitochondrial (rxn09430_c)
   3 NADPH + O2 + 2 H+ + Myristoyl-ACP + Malonyl-acyl-carrierprotein- <-> Hexadecenoyl-ACP + 3 H2O + 3 NADP + CO2 + ACP  (cytosol)

89. holo-[acyl-carrier protein] synthase (rxn11198_c)
   CoA <-> Adenosine 3-5-bisphosphate + ACP  (cytosol)

90. 3'(2'),5'-BISPHOSPHATE-NUCLEOTIDASE-RXN (rxn32810_c), EC 3.1.3.7
   H2O + Adenosine 3-5-bisphosphate -> Phosphate + AMP  (cytosol)
   Genes: dal:Dalk_2742 or ahs:AHALO_0821 or kol:Kole_1473 or kst:KSMBR1_2007 or acre:ACRYA_0212

91. rxn45209_c
   ATP + ocdca + ACP <-> PPi + AMP  (cytosol)

92. glycerol-3-phosphate acyltransferase (C14:0) (rxn08547_c), EC 2.3.1.15
   Glycerol-3-phosphate + Myristoyl-ACP <-> ACP + 1-tetradecanoyl-sn-glycerol 3-phosphate  (cytosol)

93. Butyryl [Acyl Carrier Protein] Malonyl [Acyl Carrier Protein] C Acyltransferase Decarboxylating (rxn31460_c)
   18 H+ + 15 Butyryl-ACP + 4 Malonyl-acyl-carrierprotein- <-> 4 CO2 + 4 3-Oxohexanoyl-[acp] + 15 ACP  (cytosol)

94. fatty-acyl-ACP synthase (n-C14:1ACP), mitochondrial (rxn09434_c)
   3 NADPH + O2 + 2 H+ + Dodecanoyl-ACP + Malonyl-acyl-carrierprotein- <-> 3 H2O + 3 NADP + CO2 + ACP + Tetradecenoyl-ACP  (cytosol)

95. Fatty acid biosynthesis (n-C16:0) (rxn10099_c)
   14 NADPH + 13 H+ + Acetoacetyl-ACP + 6 Malonyl-acyl-carrierprotein- <-> 7 H2O + 14 NADP + 6 CO2 + 6 ACP + Palmitoyl-ACP  (cytosol)

96. rxn11310 (rxn11310_c)
   15 NADPH + 15 H+ + 8 Malonyl-acyl-carrierprotein- + Acyl-[acyl-carrier protein] <-> 8 H2O + 15 NADP + 8 CO2 + 8 ACP + Octadecenoyl-ACP  (cytosol)

97. CDP-Diacylglycerol pyrophostatase (n-C14:0) (rxn08200_c), EC 3.6.1.26
   CDP-1,2-ditetradecanoylglycerol + H2O <-> CMP + H+ + 1,2-ditetradecanoyl-sn-glycerol 3-phosphate  (cytosol)

98. ADP Glucose Pyrophosphorylase (rxn33894_c), EC 2.7.7.27
   50 ATP + 50 Glucose-1-phosphate <-> 50 ADP + 50 PPi + Starch  (cytosol)

99. Pyridoxal 5'-Phosphate Synthase (Glutamine Hydrolyzing) (rxn23024_c), EC 4.3.3.6
   NH3 + ribose-5-phosphate + Glyceraldehyde3-phosphate -> 4 H2O + Phosphate + Pyridoxal phosphate + H+  (cytosol)

100. biotin synthase (rxn09531_c)
   S + Dethiobiotin <-> 2 H+ + BIOT  (cytosol)

101. acyl-CoA:malonyl-CoA C-acyltransferase (decarboxylating, oxoacyl- (rxn05017_c), EC 2.3.1.161
   Dihydromonacolin L -> 11 NADPH + S-Adenosyl-L-methionine + Acetyl-CoA + 10 H+ + 8 Malonyl-CoA  (cytosol)

102. Octanoyl [Acp] Sulfur Sulfurtransferase (rxn31529_c)
   S-Adenosyl-L-methionine + 2 S + Octanoyl-ACP <-> Lipoyl-ACP + L-Methionine + H+ + 5'-Deoxyadenosine  (cytosol)
   Genes: acre:ACRYA_0728

103. Protein N6 Octanoyl Lysine Sulfur Sulfurtransferase (rxn31528_c)
   Protein N6-(octanoyl)lysine + S-Adenosyl-L-methionine + 2 S <-> Protein N6-(lipoyl)lysine + L-Methionine + H+ + 5'-Deoxyadenosine  (cytosol)
   Genes: acre:ACRYA_0728

104. lipoate synthase (rxn12336_c)
   2 S-Adenosyl-L-methionine + Octanoyl-ACP <-> 2 L-Methionine + 2 5'-Deoxyadenosine + Lipoyl-ACP  (cytosol)

105. anaerobic magnesium-protoporphyrin IX monomethyl ester cyclase (rxn46812_c), EC 1.21.98.3
   H2O + 3 S-Adenosyl-L-methionine + Mg-Protoporphyrin IX 13-monomethyl ester <-> 3 L-Methionine + 4 H+ + 3 5'-Deoxyadenosine + Divinylprotochlorophyllide  (cytosol)

106. Acetyl-Coa Carboxylase (Biotin-Dependent) (rxn34705_c), EC 6.4.1.2
   Carboxybiotin-carboxyl-carrier protein + Acetyl-CoA <-> Holo-[carboxylase] + Malonyl-CoA  (cytosol)
   Genes: acre:ACRYA_1521 or acre:ACRYA_0230

107. biotin carboxylase (rxn34708_c), EC 6.3.4.14
   ATP + H2CO3 + Holo-[carboxylase] <-> ADP + Phosphate + H+ + Carboxybiotin-carboxyl-carrier protein  (cytosol)
   Genes: acre:ACRYA_1982

108. Fatty acid oxidation (octadecanoate) (rxn10106_c)
   8 NADH + PPi + AMP + 9 Acetyl-CoA + 9 H+ + 8 FADH2 -> 8 H2O + ATP + 8 NAD + 9 CoA + 8 FAD + ocdca  (cytosol)

109. Phospholipase A2 (phosphatidate, n-C18:0) (periplasm) (rxn09149_c), EC 3.1.1.4
   1,2-dioctadecanoyl-sn-glycerol 3-phosphate + H2O <-> ocdca + 1-octadecanoyl-sn-glycerol 3-phosphate + 2 H+  (cytosol)

110. Lysophospholipase L2 (2-acylglycerophosphoglycerol, n-C18:0) (rxn08850_c), EC 3.1.1.5
   2-Acyl-sn-glycero-3-phosphoglycerol octadecanoyl + H2O <-> H+ + ocdca + Glycerophosphoglycerol  (cytosol)

111. Phospholipase A1 (phosphatidylglycerol, n-C18:0) (periplasm) (rxn09142_c), EC 3.1.1.32
   H2O + Phosphatidylglycerol dioctadecanoyl <-> H+ + ocdca + 2-Acyl-sn-glycero-3-phosphoglycerol octadecanoyl  (cytosol)

112. Lysophospholipase L1 (2-acylglycerophosphotidate, n-C18:0) (periplasm) (rxn08801_c), EC 3.1.1.5
   H2O + 1-octadecanoyl-sn-glycerol 3-phosphate <-> H+ + Glycerol-3-phosphate + ocdca  (cytosol)

113. Phosphatidylglycerol synthase (n-C14:0) (rxn09109_c), EC 2.7.8.5
   Glycerol-3-phosphate + CDP-1,2-ditetradecanoylglycerol <-> Phosphatidylglycerophosphate ditetradecanoyl + CMP  (cytosol)

114. Lipid composition (lipid_rxn)
   0.005 Phosphatidylglycerophosphate ditetradecanoyl + 0.005 Phosphatidylglycerophosphate dihexadecanoyl + 0.005 Phosphatidylglycerol dioctadecanoyl + 0.005 Diglucosyl-1,2 dipalmitoylglycerol + 0.005 Diglucosyl-1,2 dimyristoylglycerol + 0.005 Monoglucosyl-1,2 dipalmitoylglycerol + 0.005 Monoglucosyl-1,2 dimyristoylglycerol -> Lipid  (cytosol)

115. Phosphatidylglycerol synthase (n-C16:0) (rxn09111_c), EC 2.7.8.5
   Glycerol-3-phosphate + CDP-1,2-dihexadecanoylglycerol <-> Phosphatidylglycerophosphate dihexadecanoyl + CMP  (cytosol)

116. cardiolipin synthase, yeast-specific, mitochondrial (rxn09553_c)
   0.01 CDP-diacylglycerol + 0.01 Phosphatidylglycerol <-> 0.01 Cardiolipin + CMP  (cytosol)

117. CDP diacylglycerol inositon 3-phosphatidyltransferase (rxn10737_c)
   CDP-1,2-dihexadecanoylglycerol + L-Inositol <-> CMP + H+ + 1-Phosphatidyl-myo-inositol  (cytosol)

118. phospholipase C (rxn10633_c)
   1-Phosphatidyl-myo-inositol + H2O <-> H+ + Inositol 1-phosphate + 1,2-Diacyl-sn-glycerol dihexadecanoyl  (cytosol)

119. palmitoyl-UDP-glucosyltransferase (monoglucosyl) (rxn10280_c)
   1,2-Diacyl-sn-glycerol dihexadecanoyl + UDP-glucose <-> Monoglucosyl-1,2 dipalmitoylglycerol + UDP  (cytosol)

120. palmitoyl-UDP-glucosyltransferase (diglucosyl) (rxn10271_c)
   UDP-glucose + Monoglucosyl-1,2 dipalmitoylglycerol <-> Diglucosyl-1,2 dipalmitoylglycerol + UDP  (cytosol)

121. Sodium Pump (rxn18910_c), EC 3.6.3.9, 7.2.2.l
   H2O [extracellular] + ATP [cytosol] + 2 K+ [extracellular] + 3 Na+ [extracellular] <-> ADP [cytosol] + Phosphate [cytosol] + H+ [cytosol] + 2 K+ [cytosol] + 3 Na+ [cytosol]

122. DNA replication (dna_rxn)
   dATP + 0.5 dCTP + TTP + 0.5 dGTP + 4 ATP + H2O -> DNA replication + 4 ADP + 4 Phosphate + PPi  (cytosol)

123. 3-isopropylmalate dehydrogenase (rxn13022_c)
   NAD + 2-Isopropylmalate -> NADH + CO2 + 4MOP  (cytosol)

124. myristoyl-UDP-glucosyltransferase (monoglucosyl) (rxn10281_c)
   UDP-glucose + 1,2-Diacyl-sn-glycerol ditetradecanoyl <-> UDP + Monoglucosyl-1,2 dimyristoylglycerol  (cytosol)

125. myristoyl-UDP-glucosyltransferase (diglucosyl) (rxn10272_c)
   Monoglucosyl-1,2 dimyristoylglycerol + UDP-glucose <-> Diglucosyl-1,2 dimyristoylglycerol + UDP  (cytosol)

126. Cytochrome C Oxidase (rxn33884_c), EC 1.7.2.1, 1.9.3.1
   O2 + 4 H+ + 4 Cytochrome c2+ <-> 2 H2O + 4 Cytochrome c3+  (cytosol)
   Genes: hti:HTIA_0001 or achr:C2U31_06035 or hyr:BSY239_3393 or hhy:Halhy_4875

127. Nitrite:(acceptor) oxidoreductase (rxn14173_c), EC 1.7.99.4
   H2O + Nitrite + 2 Cytochrome c3+ <-> Nitrate + 3 H+ + 2 Cytochrome c2+  (cytosol)
   Genes: ask:EI285_01640

128. AMP,sulfite:(acceptor) oxidoreductase (rxn13994_c), EC 1.8.99.2
   AMP + 2 Cytochrome c3+ + Selenite <-> 2 Cytochrome c2+ + Adenylylselenate  (cytosol)
   Genes: csr:Cspa_c29750

129. Ferrocytochrome C Oxygen Oxidoreductase (rxn31385_c)
   3 O2 + 12 H+ + 4 Cytochrome c2+ <-> 6 H2O + 4 Cytochrome c3+  (cytosol)

130. ATP:adenylylsulfate 3'-phosphotransferase (rxn03372_c), EC 2.7.1.25
   ATP + Adenylylselenate <-> 3'-Phosphoadenylylselenate + ADP + H+  (cytosol)
   Genes: nmv:NITMOv2_0338 or asui:ASUIS_2004 or eol:Emtol_2060 or cad:Curi_c25190 or rpe:RPE_1761 or trb:HB776_07385 or cck:Ccar_10415

131. cardiolipin hydrolase (periplasm, n-C18:0) (rxn08224_c)
   cardiolipin tetraoctadecanoyl + H2O <-> Phosphatidylglycerol dioctadecanoyl + 1,2-dioctadecanoyl-sn-glycerol 3-phosphate  (cytosol)

132. cardiolipin synthase (periplasmic, n-C18:0) (rxn08231_c)
   2 Phosphatidylglycerol dioctadecanoyl <-> Glycerol + cardiolipin tetraoctadecanoyl  (cytosol)